Pathway: Cationic antimicrobial peptide (CAMP) resistance - Endozoicomonas euniceicola
KEGG pathway eei01503
Organism: Endozoicomonas euniceicola (Prokaryotes > Bacteria > other Gammaproteobacteria > Endozoicomonas)
Genes are placed on KEGG's reference pathway by orthology. The organism may not use every step.
Class: Human Diseases > Drug resistance: antimicrobial

Cationic antimicrobial peptides (CAMPs) play an important role in host defense against microbial infection and are key components of the innate immune response. These are found among all classes of life ranging from prokaryotes to humans. In addition to the natural peptides, thousands of synthetic variants have been produced. CAMPs weaken the integrity of the bacterial inner and outer membranes and subsequently kill bacterial cells. On the other hand, bacteria have developed a number of mechanisms against CAMPs. These resistance mechanisms include decreased affinity to CAMPs by substitution of anionic cell surface constituents with cationic molecules; biosynthesis and crosslinking of cell envelope components; external trapping mechanisms that bind or neutralize the CAMPs by direct secretion of proteins, or the release of CAMPs binding molecules from the host cell surface; membrane efflux pumps; and production of peptidases.

## Interactions and regulation (reference wiring, genes placed by orthology)
- NX720_04475 [cpxA] activates NX720_04480 [cpxR].
- NX720_04480 [cpxR] induces expression of NX720_08355 [amiABC] and NX720_00975 [degP].
- NX720_04485 [acrA] binds NX720_04490 [acrB].
- The complex of NX720_04485 [acrA] + NX720_04490 [acrB] binds NX720_04950 [tolC].
- lpxA activates KDO2-lipid A.

## Genes
- NX720_04475: ATP-binding protein [K07640; EC 2.7.13.3]
- NX720_04480: response regulator [K07662]
- NX720_08355: N-acetylmuramoyl-L-alanine amidase [K01448; EC 3.5.1.28]
- NX720_00975: DegQ family serine endoprotease [K04771; EC 3.4.21.107]
- NX720_04485: efflux RND transporter periplasmic adaptor subunit [K03585]
- NX720_04490: multidrug efflux RND transporter permease subunit [K18138]
- NX720_04950: TolC family outer membrane protein [K12340]
- lpxA (NX720_25675): acyl-ACP--UDP-N-acetylglucosamine O-acyltransferase [K00677; EC 2.3.1.129]
